Organism: Rattus norvegicus (translated from human by orthology)

Regulation collected from pathway and interaction resources:
- A0A0G2JSI8 regulates transcription of [this gene product] [HTRIdb; PMID 20610535]

Target: Atp6v0a1
Identifier: Q2I6B4